Pathway: Fructose and mannose metabolism - Pangasianodon hypophthalmus (striped catfish)
KEGG pathway phyp00051
Organism: Pangasianodon hypophthalmus (striped catfish) (Eukaryotes > Animals > Fishes > Siluriformes)
The steps and any description are KEGG's general ones. This genome's genes are matched to them by orthology.
Class: Metabolism > Carbohydrate metabolism

[GDP-Man biosynthesis, Man => GDP-Man (module M01015, complete in this genome)]
1. D-Mannose => D-Mannose 6-phosphate. ATP + D-Mannose <=> ADP + D-Mannose 6-phosphate (R01326, EC 2.7.1.1). Catalysed by hexokinase: hk2 (113536842), hk1 (113542194), hkdc1 (113542204).
2. D-Mannose 6-phosphate <=> D-Mannose 1-phosphate (R01818, EC 5.4.2.8). Catalysed by phosphomannomutase: pmm1 (113534503).
3. D-Mannose 1-phosphate => GDP-mannose. GTP + D-Mannose 1-phosphate <=> Diphosphate + GDP-mannose (R00885, EC 2.7.7.13). Catalysed by mannose-1-phosphate guanylyltransferase: gmppaa (113525951), gmppb (113538098), gmppab (113538399).

[GDP-L-Fuc biosynthesis, GDP-Man => GDP-L-Fuc (module M01016, complete in this genome)]
1. GDP-mannose => GDP-4-dehydro-6-deoxy-D-mannose. GDP-mannose <=> GDP-4-dehydro-6-deoxy-D-mannose + H2O (R00888, EC 4.2.1.47). Catalysed by GDPmannose 4,6-dehydratase: gmds (113545354).
2. GDP-4-dehydro-6-deoxy-D-mannose => GDP-L-fucose. GDP-L-fucose + NADP+ <=> GDP-4-dehydro-6-deoxy-D-mannose + NADPH + H+ (R05692, EC 1.1.1.271). Catalysed by GDP-L-fucose synthase: tsta3 (113529048), 113535707.

[Further reactions]
- D-Fructose 6-phosphate <=> D-Mannose 6-phosphate. D-Mannose 6-phosphate <=> D-Fructose 6-phosphate (R00772, EC 5.3.1.8). Catalysed by mannose-6-phosphate isomerase: mpi (113530054).
- D-Fructose => D-Fructose 6-phosphate. ATP + D-Fructose <=> ADP + D-Fructose 6-phosphate (R00760, EC 2.7.1.1). Catalysed by hexokinase: hk2, hk1, hkdc1.
- D-Fructose 6-phosphate => D-Fructose 1,6-bisphosphate. ATP + D-Fructose 6-phosphate <=> ADP + D-Fructose 1,6-bisphosphate (R00756, EC 2.7.1.11). Catalysed by 6-phosphofructokinase 1: pfkla (113525929), pfkma (113530913), pfklb (113536641), pfkpa (113545444), pfkmb (113545834).
- D-Fructose 1,6-bisphosphate => D-Fructose 6-phosphate. D-Fructose 1,6-bisphosphate + H2O <=> D-Fructose 6-phosphate + Orthophosphate (R00762, EC 3.1.3.11). Catalysed by fructose-1,6-bisphosphatase I: fbp1a (113536828), fbp2 (113536879), 113537210.
- D-Fructose 1,6-bisphosphate <=> D-Glyceraldehyde 3-phosphate. D-Fructose 1,6-bisphosphate <=> Glycerone phosphate + D-Glyceraldehyde 3-phosphate (R01068, EC 4.1.2.13). Catalysed by fructose-bisphosphate aldolase, class I: aldoab (113527750), aldoca (113532583), aldocb (113541568), aldob (113542790).
- D-Glyceraldehyde 3-phosphate <=> Glycerone phosphate (R01015, EC 5.3.1.1). Catalysed by triosephosphate isomerase (TIM): tpi1b (113542491).
- beta-D-Fructose 2,6-bisphosphate => D-Fructose 6-phosphate. beta-D-Fructose 2,6-bisphosphate + H2O <=> D-Fructose 6-phosphate + Orthophosphate (R00763, EC 3.1.3.46). Catalysed by 6-phosphofructo-2-kinase / fructose-2,6-biphosphatase 3: pfkfb3 (113532172); fructose-2,6-bisphosphatase: tigarb (113532159), tigara (113546665); 6-phosphofructo-2-kinase / fructose-2,6-biphosphatase 1: pfkfb1 (113530321), 113545685; 6-phosphofructo-2-kinase / fructose-2,6-biphosphatase 2: pfkfb2a (113530512), pfkfb2b (113539610); 6-phosphofructo-2-kinase / fructose-2,6-biphosphatase 4: pfkfb4a (113539557), pfkfb4b (113545895).
- D-Fructose => D-Fructose 1-phosphate. ATP + D-Fructose <=> ADP + D-Fructose 1-phosphate (R00866, EC 2.7.1.3). Catalysed by ketohexokinase: khk (113525410).
- D-Fructose 1-phosphate <=> Glycerone phosphate + D-Glyceraldehyde (R02568, EC 4.1.2.13). Catalysed by fructose-bisphosphate aldolase, class I: aldoab, aldoca, aldocb, aldob.
- D-Glyceraldehyde => D-Glyceraldehyde 3-phosphate. ATP + D-Glyceraldehyde <=> ADP + D-Glyceraldehyde 3-phosphate (R01059, EC 2.7.1.28). Catalysed by triose/dihydroxyacetone kinase / FAD-AMP lyase (cyclizing): tkfc (113540118).
- beta-D-Fructose 2,6-bisphosphate => beta-D-Fructose 6-phosphate. beta-D-Fructose 2,6-bisphosphate + H2O <=> beta-D-Fructose 6-phosphate + Orthophosphate (R02731, EC 3.1.3.46). Catalysed by 6-phosphofructo-2-kinase / fructose-2,6-biphosphatase 3: pfkfb3; fructose-2,6-bisphosphatase: tigarb, tigara.
- D-Sorbitol <=> D-Fructose. D-Sorbitol + NAD+ <=> D-Fructose + NADH + H+ (R00875, EC 1.1.1.14). Catalysed by L-iditol 2-dehydrogenase: sord (113546778).
- alpha-D-Glucose <=> D-Fructose (R00878, EC 5.3.1.5). Catalysed by xylose isomerase: 113532582.
- L-Fucose => L-Fucose 1-phosphate. ATP + L-Fucose <=> ADP + L-Fucose 1-phosphate (R03161, EC 2.7.1.52). Catalysed by fucokinase: fcsk (113530125).
- L-Fucose 1-phosphate <=> GDP-L-fucose. GTP + L-Fucose 1-phosphate <=> Diphosphate + GDP-L-fucose (R01951, EC 2.7.7.30). Catalysed by fucose-1-phosphate guanylyltransferase: fpgt (113525511).
- L-Fucose => L-Fucono-1,5-lactone. L-Fucose + NAD+ <=> L-Fucono-1,5-lactone + NADH + H+ (R08926, EC 1.1.1.122). Catalysed by D-threo-aldose 1-dehydrogenase: hsd17b14 (113527940).
- L-Fuconate => 2-Dehydro-3-deoxy-L-fuconate. L-Fuconate <=> 2-Dehydro-3-deoxy-L-fuconate + H2O (R03688, EC 4.2.1.68). Catalysed by L-fuconate dehydratase: enosf1 (113540375).
- alpha-L-Fucopyranose <=> beta-L-Fucopyranose (R10764, EC 5.1.3.29). Catalysed by L-fucose mutarotase: fuom (113545408).

[Modules complete in this genome]
- GDP-L-Fuc biosynthesis, GDP-Man => GDP-L-Fuc (M01016)
- GDP-Man biosynthesis, Man => GDP-Man (M01015)
- GDP-Man biosynthesis, Fru-6P => GDP-Man (M01000)
